DTDP-L-rhamnose biosynthesis in Sphingobium quisquiliarum P25

Class: Carbohydrate biosynthesis. Proteins placed by automatic annotation (unreviewed entries).

Member: dTDP-4-dehydrorhamnose 3,5-epimerase (EC 5.1.3.13). Genes: L288_20355 (T0GD55)
  dTDP-4-dehydro-6-deoxy-alpha-D-glucose = dTDP-4-dehydro-beta-L-rhamnose [RHEA:16969]
Member: dTDP-4-dehydrorhamnose reductase (EC 1.1.1.133). Genes: L288_04000 (T0HEB5), L288_20365 (T0HLZ6)
  dTDP-beta-L-rhamnose + NADP(+) = dTDP-4-dehydro-beta-L-rhamnose + NADPH + H(+) [RHEA:21796]
